2-deoxy-D-ribose 1-phosphate degradation in Lophiotrema nucula

Class: Carbohydrate degradation. Proteins placed by automatic annotation (unreviewed entries).

Sub-pathway: D-glyceraldehyde 3-phosphate and acetaldehyde from 2-deoxy-alpha-D-ribose 1-phosphate
Step 2 of 2: deoxyribose-phosphate aldolase (EC 4.1.2.4). Genes: BDV96DRAFT_501739 (A0A6A5YT56), BDV96DRAFT_609881 (A0A6A5ZR83)
  2-deoxy-D-ribose 5-phosphate = D-glyceraldehyde 3-phosphate + acetaldehyde [RHEA:12821]
